A KEGG organism pathway
Organism: Methanopyrus kandleri (Prokaryotes > Archaea > Methanobacteriota > Methanopyrus)
Derived from the reference map by orthology, which does not show that the pathway is active here.

[Genes]
* sss1 (MK0822): Protein translocase subunit Sss1 [K07342]
* ibpA (MK0002): Molecular chaperone (small heat shock protein) [K13993]
* sui2 (MK0419): Translation initiation factor eIF2-alpha [K03237]

Name of this pathway: Protein processing in endoplasmic reticulum - Methanopyrus kandleri
KEGG pathway mka04141
Class: Genetic Information Processing > Folding, sorting and degradation
